# kinin signaling pathway

Organism: Sus scrofa
Source: Rat Genome Database Pathway Ontology annotations
Evidence codes: ISO sequence orthology

The active kinin peptides generated by the kallikrein-kinin cascade - bradykinin, kallidin and their C-terminal processed metabolites, signal via two G-protein coupled (GPCR) receptors. The two receptors employ similar signaling pathways but also exhibit distinct patterns. Type 1 receptor is inducible, type 2 is ubiquitous and can form heterodimers with angiotensin II receptors.

Genes annotated directly (6):
- BDKRB2 (bradykinin receptor B2): ISO PMID:15734727
- ARRB1 (arrestin beta 1): ISO PMID:21145390
- GRK4 (G protein-coupled receptor kinase 4): ISO PMID:15734727
- ARRB2 (arrestin beta 2): ISO PMID:21145390
- BDKRB1 (bradykinin receptor B1): ISO PMID:15734727
- KNG1 (kininogen 1): ISO PMID:16177542

Identifier: PW:0001480
Parent terms: part of kallikrein-kinin cascade pathway
